Pathway: Mycolic acid biosynthesis - Actinacidiphila glaucinigra
KEGG pathway agla00074
Organism: Actinacidiphila glaucinigra (Prokaryotes > Bacteria > Actinomycetota > Actinacidiphila)
The steps and any description are KEGG's general ones. This genome's genes are matched to them by orthology.
Class: Metabolism > Lipid metabolism

Mycolic acids are alpha-alkyl, beta-hydroxy long-chain fatty acids, which are essential components of the cell walls of mycobacteria and related bacteria such as Nocardia and Rhodococcus. The structures of mycolic acids are composed of a meromycolic chain and an alpha-branch. Functional groups and carbon chain lengths vary depending on the genus, species and strain levels of bacteria. Corynebacteria also synthesize mycolic acids, called corynomycolic acids, which are shorter and less modified than mycobacterial mycolic acids. In mycobacteria, the biosynthetic pathway starts with de novo synthesis and elongation of fatty acids by FAS I and FAS II, respectively. FAS II products undergo further elongation, desaturation and modification to produce meromycolic acids, while carboxylation of very-long-chain acyl-CoA further elongated by FAS I yields carboxyacyl-CoA (alpha-branch). Mycolic beta-ketoester formed by condensation of the activated meromycolic chain and the carboxylated acyl chain, upon reduction, leads to the mature mycolate, TMM (trehalose monomycolate). Mycolyltransferase (Ag85) then catalyzes the transfer of a mycolate from TMM to the cell wall arabinogalactan and to other TMMs to form mAGP and TDM (trehalose dimycolate), respectively.

Reactions
- Acetyl-CoA => Malonyl-CoA. ATP + Acetyl-CoA + HCO3- <=> ADP + Orthophosphate + Malonyl-CoA (R00742, EC 6.4.1.2). Catalysed by acetyl-CoA/propionyl-CoA/long-chain acyl-CoA carboxylase, biotin carboxylase, biotin carboxyl carrier protein: OIE69_16745.
- Malonyl-CoA + Acyl-carrier protein => Malonyl-[acyl-carrier protein]. Malonyl-CoA + Acyl-carrier protein <=> CoA + Malonyl-[acyl-carrier protein] (R01626, EC 2.3.1.39). Catalysed by [acyl-carrier-protein] S-malonyltransferase: OIE69_27065.
- Long-chain trans-2-enoyl-[acyl-carrier protein] => Long-chain acyl-[acyl-carrier protein]. Long-chain acyl-[acyl-carrier protein] + NAD+ <=> Long-chain trans-2-enoyl-[acyl-carrier protein] + NADH + H+ (R13261, EC 1.3.1.118). Catalysed by meromycolic acid enoyl-[acyl-carrier protein] reductase: fabI (OIE69_30215).
- Very-long-chain trans-2-enoyl-[acyl-carrier protein] => Very-long-chain acyl-[acyl-carrier protein]. Very-long-chain acyl-[acyl-carrier protein] + NAD+ <=> Very-long-chain trans-2-enoyl-[acyl-carrier protein] + NADH + H+ (R13265, EC 1.3.1.118). Catalysed by meromycolic acid enoyl-[acyl-carrier protein] reductase: fabI.
- Ultra-long-chain mono-unsaturated trans-2-enoyl-[acyl-carrier protein] => Ultra-long-chain mono-unsaturated acyl-[acyl-carrier protein]. Ultra-long-chain mono-unsaturated acyl-[acyl-carrier protein] + NAD+ <=> Ultra-long-chain mono-unsaturated trans-2-enoyl-[acyl-carrier protein] + NADH + H+ (R13269, EC 1.3.1.118). Catalysed by meromycolic acid enoyl-[acyl-carrier protein] reductase: fabI.
- Ultra-long-chain di-unsaturated trans-2-enoyl-[acyl-carrier protein] => Ultra-long-chain di-unsaturated acyl-[acyl-carrier protein]. Ultra-long-chain di-unsaturated acyl-[acyl-carrier protein] + NAD+ <=> Ultra-long-chain di-unsaturated trans-2-enoyl-[acyl-carrier protein] + NADH + H+ (R13273, EC 1.3.1.118). Catalysed by meromycolic acid enoyl-[acyl-carrier protein] reductase: fabI.
- Very-long-chain acyl-CoA => Very-long-chain alpha-carboxyacyl-CoA. ATP + Very-long-chain acyl-CoA + HCO3- <=> ADP + Orthophosphate + Very-long-chain alpha-carboxyacyl-CoA (R13256, EC 6.4.1.-). Catalysed by acetyl-CoA/propionyl-CoA/long-chain acyl-CoA carboxylase, biotin carboxylase, biotin carboxyl carrier protein: OIE69_16745; propionyl-CoA/long-chain acyl-CoA carboxylase carboxyl transferase subunit: OIE69_16720; acyl-CoA carboxylase epsilon subunit: OIE69_16725.
- Apo-[acyl-carrier protein] => Acyl-carrier protein. CoA + Apo-[acyl-carrier protein] <=> Adenosine 3',5'-bisphosphate + Acyl-carrier protein (R01625, EC 2.7.8.7). Catalysed by holo-[acyl-carrier protein] synthase: OIE69_17515.

Other genes on the map
- OIE69_26255: acyl carrier protein [K02078]
- OIE69_27055: acyl carrier protein [K02078]
- OIE69_37445: hypothetical protein [K02078]
- OIE69_42185: acyl carrier protein [K02078]
- OIE69_09020: acyl-ACP desaturase [K03921; EC 1.14.19.2, 1.14.19.11, 1.14.19.26]
